# signalling > light

Organism: Chlamydomonas reinhardtii
Source: MapMan bin assignment (MapMan 3, JGI v5.5)

Genes assigned to this bin (12):
CHLRE_01g002500v5, CHLRE_01g027850v5, CHLRE_03g181250v5, CHLRE_05g244800v5, CHLRE_06g269050v5, CHLRE_06g274650v5, CHLRE_06g279350v5, CHLRE_06g295200v5, CHLRE_07g349700v5, CHLRE_13g575850v5, CHLRE_13g578650v5, CHLRE_17g744497v5

Further genes annotated to more specific terms (6):
- CHLRE_01g030800v5 (uncharacterized protein)
- CHLRE_05g234300v5 (uncharacterized protein)
- CHLRE_11g478240v5 (uncharacterized protein)
- CHLRE_14g608350v5 (uncharacterized protein)
- CHLRE_14g608900v5 (uncharacterized protein)
- CHLRE_14g609100v5 (uncharacterized protein)

Identifier: 30.11
Parent bin: signalling
Child terms with annotated genes: signalling > light > COP9 signalosome (6)
